A KEGG organism pathway
Organism: Staphylococcus epidermidis RP62A (MRSE) (Prokaryotes > Bacteria > Bacilli > Staphylococcus)
The steps and any description are KEGG's general ones. This genome's genes are matched to them by orthology.

[Reaction sequence 1]
(1) UMP <=> UDP. ATP + UMP <=> ADP + UDP (R00158, EC 2.7.4.22). Catalysed by uridylate kinase: pyrH (SERP0825).
(2) UDP <=> UTP. ATP + UDP <=> ADP + UTP (R00156, EC 2.7.4.6). Catalysed by nucleoside-diphosphate kinase: SERP1037.
(3) UTP => CTP. ATP + UTP + Ammonia <=> ADP + Orthophosphate + CTP (R00571, EC 6.3.4.2). Catalysed by CTP synthase: pyrG (SERP1734). Alternatively: ATP + UTP + L-Glutamine + H2O <=> ADP + Orthophosphate + CTP + L-Glutamate (R00573, EC 6.3.4.2). Catalysed by CTP synthase: pyrG.
(4) CTP <=> CDP. ATP + CDP <=> ADP + CTP (R00570, EC 2.7.4.6). Catalysed by nucleoside-diphosphate kinase: SERP1037.

[Reaction sequence 2]
(1) ADP => dADP. dADP + Thioredoxin disulfide + H2O <=> Thioredoxin + ADP (R02017, EC 1.17.4.1). Catalysed by ribonucleoside-diphosphate reductase alpha chain: nrdE (SERP0397), SERP1513; ribonucleoside-diphosphate reductase beta chain: nrdF-1 (SERP0398), nrdF-2 (SERP1510).
(2) dADP => dATP. ATP + dADP <=> ADP + dATP (R01137, EC 2.7.4.6). Catalysed by nucleoside-diphosphate kinase: SERP1037.
(3) New starting compound: GDP => dGDP. dGDP + Thioredoxin disulfide + H2O <=> GDP + Thioredoxin (R02019, EC 1.17.4.1). Catalysed by ribonucleoside-diphosphate reductase alpha chain: nrdE, SERP1513; ribonucleoside-diphosphate reductase beta chain: nrdF-1, nrdF-2.
(4) dGDP => dGTP. ATP + dGDP <=> ADP + dGTP (R01857, EC 2.7.4.6). Catalysed by nucleoside-diphosphate kinase: SERP1037.
(5) New starting compound: CDP => dCDP. dCDP + Thioredoxin disulfide + H2O <=> Thioredoxin + CDP (R02024, EC 1.17.4.1). Catalysed by ribonucleoside-diphosphate reductase alpha chain: nrdE, SERP1513; ribonucleoside-diphosphate reductase beta chain: nrdF-1, nrdF-2.
(6) dCDP <=> dCTP. ATP + dCDP <=> ADP + dCTP (R02326, EC 2.7.4.6). Catalysed by nucleoside-diphosphate kinase: SERP1037.
(7) New starting compound: UDP => dUDP. dUDP + Thioredoxin disulfide + H2O <=> Thioredoxin + UDP (R02018, EC 1.17.4.1). Catalysed by ribonucleoside-diphosphate reductase alpha chain: nrdE, SERP1513; ribonucleoside-diphosphate reductase beta chain: nrdF-1, nrdF-2.
(8) dUDP <=> dUTP. ATP + dUDP <=> ADP + dUTP (R02331, EC 2.7.4.6). Catalysed by nucleoside-diphosphate kinase: SERP1037.

[Reaction sequence 3]
(1) L-Glutamine => Carbamoyl phosphate. 2 ATP + L-Glutamine + HCO3- + H2O <=> 2 ADP + Orthophosphate + L-Glutamate + Carbamoyl phosphate (R00575, EC 6.3.5.5). Catalysed by carbamoyl-phosphate synthase large subunit: carB (SERP0769); carbamoyl-phosphate synthase small subunit: carA (SERP0768).
(2) Carbamoyl phosphate => N-Carbamoyl-L-aspartate. Carbamoyl phosphate + L-Aspartate <=> Orthophosphate + N-Carbamoyl-L-aspartate (R01397, EC 2.1.3.2). Catalysed by aspartate carbamoyltransferase catalytic subunit: pyrB (SERP0766).
(3) N-Carbamoyl-L-aspartate <=> (S)-Dihydroorotate. (S)-Dihydroorotate + H2O <=> N-Carbamoyl-L-aspartate (R01993, EC 3.5.2.3). Catalysed by dihydroorotase: pyrC (SERP0767).
(4) (S)-Dihydroorotate <=> Orotate. (S)-Dihydroorotate + Fumarate <=> Orotate + Succinate (R01867, EC 1.3.98.1). Catalysed by dihydroorotate dehydrogenase (fumarate): pyrD (SERP2144).
(5) Orotate + 5-Phospho-alpha-D-ribose 1-diphosphate <=> Orotidine 5'-phosphate. Orotidine 5'-phosphate + Diphosphate <=> Orotate + 5-Phospho-alpha-D-ribose 1-diphosphate (R01870, EC 2.4.2.10). Catalysed by orotate phosphoribosyltransferase: pyrE (SERP0771).
(6) Orotidine 5'-phosphate => UMP. Orotidine 5'-phosphate <=> UMP + CO2 (R00965, EC 4.1.1.23). Catalysed by orotidine-5'-phosphate decarboxylase: pyrF (SERP0770).

[Reaction sequence 4 (genes listed for only part of it)]
(1) UDP => dUDP. Reaction R02018 (nrdE, SERP1513, nrdF-1, nrdF-2), as in step 7 of reaction sequence 2.
(2) dUDP <=> dUTP. Reaction R02331 (SERP1037), as in step 8 of reaction sequence 2.
(3) dUTP => dUMP. Reaction R02100. No gene is listed for this step.
(4) dUMP => dTMP. dUMP + 5,10-Methylenetetrahydrofolate <=> Dihydrofolate + dTMP (R02101, EC 2.1.1.45). Catalysed by thymidylate synthase: thyA-1 (SERP1003), thyA-2 (SERP1582).
(5) dTMP => dTDP. ATP + dTMP <=> ADP + dTDP (R02094, EC 2.7.4.9). Catalysed by dTMP kinase: tmk (SERP0120).
(6) dTDP <=> dTTP. ATP + dTDP <=> ADP + dTTP (R02093, EC 2.7.4.6). Catalysed by nucleoside-diphosphate kinase: SERP1037.

[Further reactions]
  Uracil => UMP. UMP + Diphosphate <=> Uracil + 5-Phospho-alpha-D-ribose 1-diphosphate (R00966, EC 2.4.2.9). Catalysed by uracil phosphoribosyltransferase: upp (SERP1718); pyrimidine operon attenuation protein / uracil phosphoribosyltransferase: pyrR (SERP0764).
  Uridine => UMP. ATP + Uridine <=> ADP + UMP (R00964, EC 2.7.1.48). Catalysed by uridine kinase: udk (SERP1175).
  Uridine => UMP. UTP + Uridine <=> UDP + UMP (R00967). Catalysed by uridine kinase: udk.
  Uridine => UMP. GTP + Uridine <=> GDP + UMP (R00968, EC 2.7.1.48). Catalysed by uridine kinase: udk.
  Uridine => UMP. ITP + Uridine <=> IDP + UMP (R00970). Catalysed by uridine kinase: udk.
  Uridine <=> Uracil. Uridine + Orthophosphate <=> Uracil + alpha-D-Ribose 1-phosphate (R01876, EC 2.4.2.2). Catalysed by pyrimidine-nucleoside phosphorylase: pdp (SERP1744).
  Uridine => UMP. dGTP + Uridine <=> dGDP + UMP (R01880). Catalysed by uridine kinase: udk.
  Uridine => UMP. dTTP + Uridine <=> dTDP + UMP (R02097). Catalysed by uridine kinase: udk.
  Uridine => UMP. dCTP + Uridine <=> dCDP + UMP (R02327). Catalysed by uridine kinase: udk.
  Uridine => UMP. dUTP + Uridine <=> dUDP + UMP (R02332). Catalysed by uridine kinase: udk.
  dUMP => dUDP. ATP + dUMP <=> ADP + dUDP (R02098, EC 2.7.4.9). Catalysed by dTMP kinase: tmk.
  Deoxyuridine => dUMP. ATP + Deoxyuridine <=> ADP + dUMP (R02099, EC 2.7.1.21). Catalysed by thymidine kinase: tdk (SERP1726).
  Deoxyuridine <=> Uracil. Deoxyuridine + Orthophosphate <=> Uracil + 2-Deoxy-D-ribose 1-phosphate (R02484, EC 2.4.2.2). Catalysed by pyrimidine-nucleoside phosphorylase: pdp.
  Thymidine => dTMP. ATP + Thymidine <=> ADP + dTMP (R01567, EC 2.7.1.21). Catalysed by thymidine kinase: tdk.
  Thymidine <=> Thymine + 2-Deoxy-D-ribose 1-phosphate. Thymidine + Orthophosphate <=> Thymine + 2-Deoxy-D-ribose 1-phosphate (R01570, EC 2.4.2.2). Catalysed by pyrimidine-nucleoside phosphorylase: pdp.
  UTP => dUTP. UTP + Formate <=> dUTP + CO2 + H2O (R11635, EC 1.1.98.6). Catalysed by ribonucleoside-triphosphate reductase (formate): nrdD (SERP2183).
  Cytosine <=> Cytidine. Cytidine + Orthophosphate <=> Cytosine + alpha-D-Ribose 1-phosphate (R02296, EC 2.4.2.2). Catalysed by pyrimidine-nucleoside phosphorylase: pdp.
  Cytidine => CMP. ATP + Cytidine <=> ADP + CMP (R00513, EC 2.7.1.48). Catalysed by uridine kinase: udk.
  Cytidine => CMP. UTP + Cytidine <=> UDP + CMP (R00516). Catalysed by uridine kinase: udk.
  CMP <=> CDP. ATP + CMP <=> ADP + CDP (R00512, EC 2.7.4.25). Catalysed by CMP/dCMP kinase: cmk (SERP1045).
  dCMP => dUMP. dCMP + H2O <=> dUMP + Ammonia (R01663, EC 3.5.4.12). Catalysed by dCMP deaminase: SERP1156.
  Deoxycytidine => dCMP. ATP + Deoxycytidine <=> ADP + dCMP (R01666, EC 2.7.1.74). Catalysed by deoxyadenosine/deoxycytidine kinase: SERP0202.
  dCMP <=> dCDP. ATP + dCMP <=> ADP + dCDP (R01665, EC 2.7.4.25). Catalysed by CMP/dCMP kinase: cmk.
  2'-Deoxy-5-hydroxymethylcytidine-5'-diphosphate => 2'-Deoxy-5-hydroxymethylcytidine-5'-triphosphate. 2'-Deoxy-5-hydroxymethylcytidine-5'-diphosphate + ATP <=> 2'-Deoxy-5-hydroxymethylcytidine-5'-triphosphate + ADP (R00139, EC 2.7.4.6). Catalysed by nucleoside-diphosphate kinase: SERP1037.
  Deoxycytidine => Deoxyuridine. Deoxycytidine + H2O <=> Deoxyuridine + Ammonia (R02485, EC 3.5.4.5). Catalysed by cytidine deaminase: cdd (SERP1135).
  Cytidine => CMP. GTP + Cytidine <=> GDP + CMP (R00517, EC 2.7.1.48). Catalysed by uridine kinase: udk.
  Cytidine => CMP. dATP + Cytidine <=> dADP + CMP (R01548). Catalysed by uridine kinase: udk.
  Cytidine => Uridine. Cytidine + H2O <=> Uridine + Ammonia (R01878, EC 3.5.4.5). Catalysed by cytidine deaminase: cdd.
  Cytidine => CMP. dGTP + Cytidine <=> dGDP + CMP (R02091). Catalysed by uridine kinase: udk.
  Cytidine => CMP. dCTP + Cytidine <=> dCDP + CMP (R02371). Catalysed by uridine kinase: udk.
  Cytidine => CMP. dUTP + Cytidine <=> dUDP + CMP (R02372). Catalysed by uridine kinase: udk.
  CTP => dCTP. CTP + Formate <=> dCTP + CO2 + H2O (R11636, EC 1.1.98.6). Catalysed by ribonucleoside-triphosphate reductase (formate): nrdD.
  2',3'-Cyclic UMP => 3'-UMP. 2',3'-Cyclic UMP + H2O <=> 3'-UMP (R03538, EC 3.1.4.16). Catalysed by 2',3'-cyclic-nucleotide 2'-phosphodiesterase / 3'-nucleotidase: SERP2288; 2',3'-cyclic-nucleotide 2'-phosphodiesterase: SERP0855.
  3'-UMP => Uridine. 3'-UMP + H2O <=> Uridine + Orthophosphate (R01877, EC 3.1.3.6). Catalysed by 2',3'-cyclic-nucleotide 2'-phosphodiesterase / 3'-nucleotidase: SERP2288.
  2',3'-Cyclic CMP => 3'-CMP. 2',3'-Cyclic CMP + H2O <=> 3'-CMP (R03929, EC 3.1.4.16). Catalysed by 2',3'-cyclic-nucleotide 2'-phosphodiesterase / 3'-nucleotidase: SERP2288; 2',3'-cyclic-nucleotide 2'-phosphodiesterase: SERP0855.
  3'-CMP => Cytidine. 3'-CMP + H2O <=> Cytidine + Orthophosphate (R02370, EC 3.1.3.6). Catalysed by 2',3'-cyclic-nucleotide 2'-phosphodiesterase / 3'-nucleotidase: SERP2288.

The pathway described above: Pyrimidine metabolism - Staphylococcus epidermidis RP62A (MRSE)
KEGG pathway ser00240
Class: Metabolism > Nucleotide metabolism

[Modules complete in this genome]
  Pyrimidine ribonucleotide biosynthesis, UMP => UDP/UTP,CDP/CTP (M00052)
  Deoxyribonucleotide biosynthesis, ADP/GDP/CDP/UDP => dATP/dGTP/dCTP/dUTP (M00053)
